Pathway: Sulfur metabolism - Dolichospermum compactum
KEGG pathway dcm00920
Organism: Dolichospermum compactum (Prokaryotes > Bacteria > Cyanobacteriota > Dolichospermum)
Derived from the reference map by orthology, which does not show that the pathway is active here.
Only part of this genome's gene assignments is listed here.
Class: Metabolism > Energy metabolism

Sulfur is an essential element for life and the metabolism of organic sulfur compounds plays an important role in the global sulfur cycle. Sulfur occurs in various oxidation states ranging from +6 in sulfate to -2 in sulfide (H2S). Sulfate reduction can occur in both an energy consuming assimilatory pathway and an energy producing dissimilatory pathway. The assimilatory pathway, which is found in a wide range of organisms, produces reduced sulfur compounds for the biosynthesis of S-containing amino acids and does not lead to direct excretion of sulfide. In the dissimilatory pathway, which is restricted to obligatory anaerobic bacterial and archaeal lineages, sulfate (or sulfur) is the terminal electron acceptor of the respiratory chain producing large quantities of inorganic sulfide. Both pathways start from the activation of sulfate by reaction with ATP to form adenylyl sulfate (APS). In the assimilatory pathway APS is converted to 3'-phosphoadenylyl sulfate (PAPS) and then reduced to sulfite, and sulfite is further reduced to sulfide by the assimilatory sulfite reductase. In the dissimilatory pathway APS is directly reduced to sulfite, and sulfite is further reduced to sulfide by the dissimilatory sulfite reductase. The capacity for oxidation of sulfur is quite widespread among bacteria and archaea, comprising phototrophs and chemolithoautotrophs. The SOX (sulfur-oxidation) system is a well-known sulfur oxidation pathway and is found in both photosynthetic and non-photosynthetic sulfur-oxidizing bacteria. Green sulfur bacteria and purple sulfur bacteria carry out anoxygenic photosynthesis with reduced sulfur compounds such as sulfide and elemental sulfur, as well as thiosulfate (in some species with the SOX system), as the electron donor for photoautotrophic growth. In some chemolithoautotrophic sulfur oxidizers (such as Thiobacillus denitrificans), it has been suggested that dissimilatory sulfur reduction enzymes operate in the reverse direction, forming a sulfur oxidation pathway from sulfite to APS and then to sulfate.

Cysteine biosynthesis, serine => cysteine (module M00021, complete in this genome):
1) L-Serine => O-Acetyl-L-serine. L-Serine + Acetyl-CoA <=> O-Acetyl-L-serine + CoA (R00586, EC 2.3.1.30). Catalysed by serine O-acetyltransferase: NIES806_06830, NIES806_12840.
2) O-Acetyl-L-serine + Hydrogen sulfide => L-Cysteine. O-Acetyl-L-serine + Hydrogen sulfide <=> L-Cysteine + Acetate (R00897, EC 2.5.1.47). Catalysed by cysteine synthase: NIES806_06490, NIES806_11900, NIES806_22110.

Assimilatory sulfate reduction, sulfate => H2S (module M00176, partly present):
1) Sulfate <=> Adenylyl sulfate. ATP + Sulfate <=> Diphosphate + Adenylyl sulfate (R00529, EC 2.7.7.4). Catalysed by sulfate adenylyltransferase: NIES806_30330.
2) Adenylyl sulfate => 3'-Phosphoadenylyl sulfate. Reaction R00509.
3) 3'-Phosphoadenylyl sulfate => Sulfite. Thioredoxin + 3'-Phosphoadenylyl sulfate <=> Thioredoxin disulfide + Sulfite + Adenosine 3',5'-bisphosphate (R02021, EC 1.8.4.8). Catalysed by phosphoadenosine phosphosulfate reductase: NIES806_24030.
4) Sulfite <=> Hydrogen sulfide. Hydrogen sulfide + 6 Oxidized ferredoxin + 3 H2O <=> Sulfite + 6 Reduced ferredoxin + 6 H+ (R00859, EC 1.8.7.1). Catalysed by sulfite reductase (ferredoxin): NIES806_27970.

Further reactions:
- Sulfate <=> Adenylyl sulfate. ADP + Sulfate <=> Orthophosphate + Adenylyl sulfate (R00530, EC 2.7.7.5). Catalysed by sulfate adenylyltransferase (ADP) / ATP adenylyltransferase: NIES806_35000.
- 3'-Phosphoadenylyl sulfate => Adenylyl sulfate. 3'-Phosphoadenylyl sulfate + H2O <=> Adenylyl sulfate + Orthophosphate (R00508, EC 3.1.3.7). Catalysed by 3'(2'), 5'-bisphosphate nucleotidase: NIES806_15410.
- Thiosulfate => Sulfite. Thiosulfate + Cyanide ion <=> Sulfite + Thiocyanate (R01931, EC 2.8.1.1). Catalysed by thiosulfate/3-mercaptopyruvate sulfurtransferase: NIES806_18550, NIES806_43110.
- L-Homoserine => O-Succinyl-L-homoserine. Succinyl-CoA + L-Homoserine <=> CoA + O-Succinyl-L-homoserine (R01777, EC 2.3.1.46). Catalysed by homoserine O-acetyltransferase/O-succinyltransferase: NIES806_43570.
- Alkanesulfonate => Sulfite. Alkanesulfonate + Reduced FMN + Oxygen <=> Aldehyde + FMN + Sulfite + H2O (R07210, EC 1.14.14.5). Catalysed by FMN reductase: NIES806_43400; alkanesulfonate monooxygenase: NIES806_43390.
- Methanesulfonic acid => Sulfite. Methanesulfonic acid + Reduced FMN + Oxygen <=> FMN + Sulfite + H2O + Formaldehyde (R10206, EC 1.14.14.34, 1.14.14.5). Catalysed by FMN reductase: NIES806_43400; alkanesulfonate monooxygenase: NIES806_43390.

Other genes on the map:
- NIES806_34740: sulfate ABC transporter ATPase subunit [K02045; EC 7.3.2.3]
- NIES806_43350: aliphatic sulfonates ABC transporter substrate-binding protein [K15553]
- NIES806_43330: ABC transporter-like protein [K15555; EC 7.6.2.14]

Modules complete in this genome:
- Cysteine biosynthesis, serine => cysteine (M00021)
